CDP-diacylglycerol biosynthesis in Pedococcus bigeumensis

Class: Phospholipid metabolism. Proteins placed by automatic annotation (unreviewed entries).

Sub-pathway: CDP-diacylglycerol from sn-glycerol 3-phosphate
Step 3 of 3: phosphatidate cytidylyltransferase (EC 2.7.7.41). Genes: EAH86_13595 (A0A502CWP6)
  a 1,2-diacyl-sn-glycero-3-phosphate + CTP + H(+) = a CDP-1,2-diacyl-sn-glycerol + diphosphate [RHEA:16229]
